Helicobacter suis NHP19-4003

Carbohydrate-active enzymes of this genome, by CAZy family (locus or protein name [GenBank protein]).
Taxonomy ID: 104628
Lineage: cellular organisms; Bacteria; Pseudomonadati; Campylobacterota; Epsilonproteobacteria; Campylobacterales; Helicobacteraceae; Helicobacter
Glycoside Hydrolases (GH) in 3 proteins; GlycosylTransferases (GT) in 32 proteins; Carbohydrate Esterases (CE) in 1 proteins; Carbohydrate-Binding Modules (CBM) in 1 proteins

GH23 (1): NHP194003_13750 (SlT) [BCD48171.1]
GH23+CBM50 (1): NHP194003_11490 (DniR) [BCD47945.1]
GH33 (1): NHP194003_12120 [BCD48008.1]
GT2 (2): NHP194003_08150 [BCD47611.1]; NHP194003_06510 [BCD47447.1]
GT4 (8): NHP194003_10580 (fragment) [BCD47854.1]; NHP194003_05730 [BCD47369.1]; NHP194003_05900 [BCD47386.1]; NHP194003_08140 [BCD47610.1]; NHP194003_01770 (fragment) [BCD46973.1]; NHP194003_13380 (fragment) [BCD48134.1]; NHP194003_10590 (fragment) [BCD47855.1]; NHP194003_05360 (CapJ) [BCD47332.1]
GT8 (1): NHP194003_10570 (RfaJ) (fragment) [BCD47853.1]
GT9 (6): NHP194003_12180 [BCD48014.1]; NHP194003_05910 (fragment) [BCD47387.1]; NHP194003_05920 (fragment) [BCD47388.1]; NHP194003_05680 (fragment) [BCD47364.1]; NHP194003_13320 (RfaF) [BCD48128.1]; NHP194003_03890 (RfaC) [BCD47185.1]
GT10 (1): NHP194003_13960 (fragment) [BCD48192.1]
GT19 (1): NHP194003_01910 (LpxB) [BCD46987.1]
GT25 (4): NHP194003_13810 [BCD48177.1]; NHP194003_02700 (Lex2B) (fragment) [BCD47066.1]; NHP194003_01810 [BCD46977.1]; NHP194003_01790 [BCD46975.1]
GT28 (1): NHP194003_04050 (MurG) [BCD47201.1]
GT30 (1): NHP194003_02380 (KdtA) (fragment) [BCD47034.1]
GT51 (1): NHP194003_11850 (Pbp-1A) [BCD47981.1]
GT119 (2): NHP194003_10010 [BCD47797.1]; NHP194003_04170 (FtsW) [BCD47213.1]
GT121 (1): NHP194003_14200 [BCD48216.1]
GTnc (3): NHP194003_15610 [BCD48357.1]; NHP194003_09450 [BCD47741.1]; NHP194003_09420 [BCD47738.1]
CE11 (1): NHP194003_00100 (LpxC) [BCD46806.1]